Lipopolysaccharide Biosynthesis / Recycling in Curvibacter delicatus NBRC 14919
Subsystem of EMBL GEMs Curvibacter delicatus NBRC 14919, a genome-scale metabolic model of Curvibacter delicatus NBRC 14919. It holds 38 reactions and 25 genes.
The model file names no subsystems; reactions are grouped by the subsystem or pathway that their identifiers have in BiGG, VMH, KEGG or MetaCyc, so a group may be only a fragment of its pathway.

1. 3-deoxy -D-manno-octulosonic -acid 8-phosphate synthase (KDOPS), EC 2.5.1.55
   D-Arabinose 5-phosphate + H2O + Phosphoenolpyruvate -> 3-Deoxy-D-manno-octulosonate 8-phosphate + Phosphate  (cytosol)
   Genes: WP_066708859.1

2. 3-deoxy-manno-octulosonate-8-phosphatase (KDOPP), EC 3.1.3.45
   H2O + 3-Deoxy-D-manno-octulosonate 8-phosphate -> 3-Deoxy-D-manno-2-octulosonate + Phosphate  (cytosol)
   Genes: WP_066705431.1

3. 3-deoxy-manno-octulosonate cytidylyltransferase (KDOCT2), EC 2.7.7.38
   CTP + 3-Deoxy-D-manno-2-octulosonate -> CMP-3-deoxy-D-manno-octulosonate + Diphosphate  (cytosol)
   Genes: WP_066707950.1

4. 3-deoxy-D-manno-octulosonic acid transferase (MOAT), EC 2.4.99.12
   CMP-3-deoxy-D-manno-octulosonate + 2,3,2'3'-Tetrakis(beta-hydroxymyristoyl)-D-glucosaminyl-1,6-beta-D-glucosamine 1,4'-bisphosphate -> CMP + H+ + KDO-lipid IV(A)  (cytosol)
   Genes: WP_066703816.1

5. 3-deoxy-D-manno-octulosonic acid transferase (MOAT2), EC 2.4.99.13
   CMP-3-deoxy-D-manno-octulosonate + KDO-lipid IV(A) -> CMP + H+ + KDO(2)-lipid IV(A)  (cytosol)
   Genes: WP_066703816.1

6. Endotoxin Synthesis (lauroyl transferase) (EDTXS1), EC 2.3.1.241
   Dodecanoyl-ACP (n-C12:0ACP) + KDO(2)-lipid IV(A) -> Acyl carrier protein + KDO(2)-lipid IV(A) with laurate  (cytosol)
   Genes: WP_066702033.1 or WP_066702036.1

7. UDP-N-acetylglucosamine acyltransferase (UAGAAT), EC 2.3.1.129
   (R)-3-Hydroxytetradecanoyl-[acyl-carrier protein] + UDP-N-acetyl-D-glucosamine <-> Acyl carrier protein + UDP-3-O-(3-hydroxytetradecanoyl)-N-acetylglucosamine  (cytosol)
   Genes: WP_066705960.1 or (WP_066705508.1 and WP_066705960.1)

8. UDP-3-O-acetylglucosamine deacetylase (UHGADA), EC 3.5.1.108
   H2O + UDP-3-O-(3-hydroxytetradecanoyl)-N-acetylglucosamine -> Acetate + UDP-3-O-(3-hydroxytetradecanoyl)-D-glucosamine  (cytosol)
   Genes: WP_066701869.1

9. UDP-3-O-(3-hydroxymyristoyl)glucosamine acyltransferase (U23GAAT), EC 2.3.1.191
   (R)-3-Hydroxytetradecanoyl-[acyl-carrier protein] + UDP-3-O-(3-hydroxytetradecanoyl)-D-glucosamine -> Acyl carrier protein + H+ + UDP-2,3-bis(3-hydroxytetradecanoyl)glucosamine  (cytosol)
   Genes: WP_066705965.1

10. Lipid A disaccaride synthase (LPADSS), EC 2.4.1.182
   2,3-Bis(3-hydroxytetradecanoyl)-beta-D-glucosaminyl 1-phosphate + UDP-2,3-bis(3-hydroxytetradecanoyl)glucosamine -> H+ + Lipid A Disaccharide + UDP  (cytosol)
   Genes: WP_084382809.1

11. Tetraacyldisaccharide 4'kinase (TDSK), EC 2.7.1.130
   ATP + Lipid A Disaccharide -> ADP + H+ + 2,3,2'3'-Tetrakis(beta-hydroxymyristoyl)-D-glucosaminyl-1,6-beta-D-glucosamine 1,4'-bisphosphate  (cytosol)
   Genes: WP_066707955.1

12. UDP-sugar hydrolase (USHD), EC 3.6.1.54
   H2O + UDP-2,3-bis(3-hydroxytetradecanoyl)glucosamine -> 2 H+ + 2,3-Bis(3-hydroxytetradecanoyl)-beta-D-glucosaminyl 1-phosphate + UMP  (cytosol)
   Genes: WP_066705925.1 or WP_066707350.1

13. Endotoxin Synthesis (myristoyl transferase) (EDTXS2), EC 2.3.1.243
   KDO(2)-lipid IV(A) with laurate + Myristoyl-ACP (n-C14:0ACP) -> Acyl carrier protein + KDO(2)-lipid (A)  (cytosol)

14. Heptosyltransferase I (LPS core synthesis) (HEPT1), EC 2.4
   ADP-L-glycero-D-manno-heptose + KDO(2)-lipid (A) -> ADP + H+ + Heptosyl-kdo2-lipidA  (cytosol)
   Genes: WP_066703924.1

15. Heptosyltransferase II (LPS core synthesis) (HEPT2), EC 2
   ADP-L-glycero-D-manno-heptose + Heptosyl-kdo2-lipidA -> ADP + H+ + Heptosyl-heptosyl-kdo2-lipidA  (cytosol)
   Genes: WP_084382909.1

16. LPS heptose kinase I (LPS core synthesis) (HEPK1)
   ATP + Heptosyl-heptosyl-kdo2-lipidA -> ADP + H+ + Phospho-heptosyl-heptosyl-kdo2-lipidA  (cytosol)

17. Heptosyltransferase III (LPS core synthesis) (HEPT3)
   ADP-L-glycero-D-manno-heptose + Phospho-heptosyl-heptosyl-kdo2-lipidA -> ADP + H+ + Heptosyl-phospho-heptosyl-heptosyl-kdo2-lipidA  (cytosol)
   Genes: WP_066702030.1

18. LPS heptose kinase II (LPS core synthesis) (HEPK2)
   ATP + Heptosyl-phospho-heptosyl-heptosyl-kdo2-lipidA -> ADP + H+ + Phospho-heptosyl-phospho-heptosyl-heptosyl-kdo2-lipidA  (cytosol)

19. 3-deoxy-D-manno-octulosonic acid transferase III (LPS core biosynthesis) (MOAT3C)
   CMP-3-deoxy-D-manno-octulosonate + Phospho-heptosyl-phospho-heptosyl-heptosyl-kdo2-lipidA -> CMP + H+ + Kdo-phospho-heptosyl-phospho-heptosyl-heptosyl-kdo2-lipidA  (cytosol)

20. Rhamnosyltransferase I (LPS core biosynthesis) (RHAT1)
   DTDP-L-rhamnose + Kdo-phospho-heptosyl-phospho-heptosyl-heptosyl-kdo2-lipidA -> DTDP + H+ + Inner core oligosaccharide lipid A (E coli)  (cytosol)

21. Glucosyltransferase I (LPS core synthesis) (GLCTR1)
   Inner core oligosaccharide lipid A (E coli) + UDPglucose -> Glucosyl-inner core oligosaccharide lipid A + H+ + UDP  (cytosol)
   Genes: WP_066707529.1

22. Galactosyltransferase I (LPS core synthesis) (GALT1)
   Glucosyl-inner core oligosaccharide lipid A + UDPglucose -> Galactosyl-glucosyl-inner core oligosaccharide lipid A + H+ + UDP  (cytosol)

23. Glucosyltransferase II (LPS core synthesis) (GLCTR2)
   Galactosyl-glucosyl-inner core oligosaccharide lipid A + UDPglucose -> Glucosyl-galactosyl-glucosyl-inner core oligosaccharide lipid A + H+ + UDP  (cytosol)

24. Glucosyltransferase III (LPS core synthesis) (GLCTR3)
   Glucosyl-galactosyl-glucosyl-inner core oligosaccharide lipid A + UDPglucose -> Glucosyl-glucosyl-galactosyl-glucosyl-inner core oligosaccharide lipid A + H+ + UDP  (cytosol)

25. Heptosyltransferase IV (LPS core synthesis) (HEPT4), EC 2.4.1.56
   ADP-L-glycero-D-manno-heptose + Glucosyl-glucosyl-galactosyl-glucosyl-inner core oligosaccharide lipid A -> ADP + Core oligosaccharide lipid A + H+  (cytosol)

26. Core oligosaccharide lipid A transport via ABC system (periplasm) (COLIPAabcpp)
   ATP [cytosol] + Core oligosaccharide lipid A [cytosol] + H2O [cytosol] -> ADP [cytosol] + H+ [cytosol] + Phosphate [cytosol] + Core oligosaccharide lipid A [periplasm]
   Genes: WP_066707619.1

27. Core oligosaccharide lipid A transport via vector (periplasm to extracellular) (COLIPAtex)
   Core oligosaccharide lipid A [periplasm] -> Core oligosaccharide lipid A [extracellular space]

28. Lipid A transport via ABC system (periplasm) (LIPAabcpp)
   ATP [cytosol] + H2O [cytosol] + KDO(2)-lipid (A) [cytosol] -> ADP [cytosol] + H+ [cytosol] + Phosphate [cytosol] + KDO(2)-lipid (A) [periplasm]
   Genes: WP_066707619.1 or WP_084382617.1

29. Lipid A transport via vector (periplasm to extracellular) (LIPAtex)
   KDO(2)-lipid (A) [periplasm] -> KDO(2)-lipid (A) [extracellular space]

30. Endotoxin Synthesis (palmitoleoyl ACP) (EDTXS3)
   Cis-hexadec-9-enoyl-[acyl-carrier protein] (n-C16:1) + KDO(2)-lipid IV(A) -> Acyl carrier protein + KDO(2)-lipid IV(A) with palmitoleoyl  (cytosol)
   Genes: WP_066702036.1

31. Endotoxin Synthesis (myristoyl transferase) (EDTXS4)
   KDO(2)-lipid IV(A) with palmitoleoyl + Myristoyl-ACP (n-C14:0ACP) -> Acyl carrier protein + Cold adapted KDO(2)-lipid (A)  (cytosol)

32. Lipid (cold) A transport via ABC system (periplasm) (LIPACabcpp)
   ATP [cytosol] + H2O [cytosol] + Cold adapted KDO(2)-lipid (A) [cytosol] -> ADP [cytosol] + H+ [cytosol] + Phosphate [cytosol] + Cold adapted KDO(2)-lipid (A) [periplasm]
   Genes: WP_066707619.1

33. Cold lipid A transport via vector (periplasm to extracellular) (CLIPAtex)
   Cold adapted KDO(2)-lipid (A) [periplasm] -> Cold adapted KDO(2)-lipid (A) [extracellular space]

34. Sedoheptulose 7-phosphate isomerase (S7PI), EC 5.3.1.28
   Sedoheptulose 7-phosphate -> D-Glycero-D-manno-heptose 7-phosphate  (cytosol)
   Genes: WP_066702001.1 or WP_066708314.1

35. D-glycero-D-manno-heptose 7-phosphate kinase (GMHEPK)
   ATP + D-Glycero-D-manno-heptose 7-phosphate -> ADP + D-Glycero-D-manno-heptose 1,7-bisphosphate + H+  (cytosol)
   Genes: WP_066707186.1 or WP_084382650.1

36. D-glycero-D-manno-heptose 1,7-bisphosphate phosphatase (GMHEPPA)
   D-Glycero-D-manno-heptose 1,7-bisphosphate + H2O -> D-Glycero-D-manno-heptose 1-phosphate + Phosphate  (cytosol)

37. D-glycero-D-manno-hepose 1-phosphate adenyltransferase (GMHEPAT), EC 2.7.7.70
   ATP + D-Glycero-D-manno-heptose 1-phosphate + H+ -> ADP-D-glycero-D-manno-heptose + Diphosphate  (cytosol)
   Genes: WP_066707186.1 or WP_084382650.1

38. ADP-D-glycero-D-manno-heptose epimerase (AGMHE), EC 5.1.3.20
   ADP-D-glycero-D-manno-heptose -> ADP-L-glycero-D-manno-heptose  (cytosol)
   Genes: WP_066703485.1

Genes: WP_066703485.1, WP_066707619.1, WP_066702033.1, WP_066702036.1, WP_066707529.1, WP_066707186.1, WP_084382650.1, WP_066703924.1, WP_084382909.1, WP_066702030.1, WP_066707950.1, WP_066705431.1, WP_066708859.1, WP_084382617.1, WP_084382809.1, WP_066703816.1, WP_066702001.1, WP_066708314.1, WP_066707955.1, WP_066705965.1, WP_066705960.1, WP_066705508.1, WP_066701869.1, WP_066705925.1, WP_066707350.1